Purine salvage in Pontivivens ytuae MT2928

Genome GCF_015679265.1 (Alphaproteobacteria); 4 of 5 orthologous groups present.

- XapA, Purine nucleoside phosphorylase (COG0005; EC 2.4.2.1): I0K15_RS05050 (WP_196104315.1, 263 aa), I0K15_RS10825 (WP_196101533.1, 294 aa)
  (1) a purine D-ribonucleoside + phosphate = a purine nucleobase + alpha-D-ribose 1-phosphate. (2) a purine 2'-deoxy-D-ribonucleoside + phosphate = a purine nucleobase + 2-deoxy-alpha-D-ribose 1-phosphate
- Apt, Adenine/guanine phosphoribosyltransferases (COG0503; EC 2.4.2.7): I0K15_RS10795 (WP_196101529.1, 179 aa)
  AMP + diphosphate = 5-phospho-alpha-D-ribose 1-diphosphate + adenine
- HptA, Hypoxanthine-guanine phosphoribosyltransferase (COG0634; EC 2.4.2.8): I0K15_RS17450 (WP_196102754.1, 181 aa)
  IMP + diphosphate = hypoxanthine + 5-phospho-alpha-D-ribose 1-diphosphate
- Hpt1, Hypoxanthine phosphoribosyltransferase (COG2236; EC  2.4.2.8;EC 2.4.2.22): I0K15_RS01780 (WP_196103745.1, 167 aa)
  IMP + diphosphate = hypoxanthine + 5-phospho-alpha-D-ribose 1-diphosphate; XMP + diphosphate = xanthine + 5-phospho-alpha-D-ribose 1-diphosphate
Not found in this genome: DeoD (COG0813)
